Type IVB secretion/DNA transfer system in Halomarina sp. BCD28

Genome GCF_024227715.1 (Euryarchaeota); 1 of 7 orthologous groups present.

- DotG, Type IVB secretion/DNA transfer system protein DotG/IcmE, contains pentapeptide repeats (COG1357): NKG96_RS09030 (WP_254534601.1, 452 aa)
Not found in this genome: DotC (COG6034), DotD (COG6035), DotE (COG6036), DotF (COG6037), DotH (COG6038), DotN (COG6039)
